A KEGG organism pathway
Organism: Prescottella soli (Prokaryotes > Bacteria > Actinomycetota > Prescottella)
Derived from the reference map by orthology, which does not show that the pathway is active here.
Only part of this genome's gene assignments is listed here.

[Reaction sequence 1 (genes listed for only part of it)]
1. Triacylglycerol => 1,2-Diacyl-sn-glycerol. Triacylglycerol + H2O <=> 1,2-Diacyl-sn-glycerol + Fatty acid (R02250, EC 3.1.1.3). Catalysed by triacylglycerol lipase: ABI214_03880.
2. 1,2-Diacyl-sn-glycerol => 1-Acylglycerol. 1,2-Diacyl-sn-glycerol + H2O <=> 1-Acylglycerol + Fatty acid (R02687, EC 3.1.1.3). Catalysed by triacylglycerol lipase: ABI214_03880.
3. 1-Acylglycerol => Glycerol. Reaction R01351.

[Further reactions]
1,2-Diacyl-sn-glycerol => Triacylglycerol. Triacylglycerol + CoA <=> 1,2-Diacyl-sn-glycerol + Acyl-CoA (R02251, EC 2.3.1.20). Catalysed by diacylglycerol O-acyltransferase / trehalose O-mycolyltransferase / mycolyltransferase Ag85: ABI214_13005.
Glycerol => sn-Glycerol 3-phosphate. ATP + Glycerol <=> ADP + sn-Glycerol 3-phosphate (R00847, EC 2.7.1.30). Catalysed by glycerol kinase: glpK (ABI214_21055).
Glycerone => Glycerone phosphate. Phosphoenolpyruvate + Glycerone <=> Pyruvate + Glycerone phosphate (R01012, EC 2.7.1.121). Catalysed by phosphoenolpyruvate---glycerone phosphotransferase subunit DhaL: dhaL (ABI214_00585).
D-Glyceraldehyde <=> D-Glycerate. D-Glyceraldehyde + NAD+ + H2O <=> D-Glycerate + NADH + H+ (R01752, EC 1.2.1.3). Catalysed by aldehyde dehydrogenase (NAD+): ABI214_17345.

Name of this pathway: Glycerolipid metabolism - Prescottella soli
KEGG pathway psow00561
Class: Metabolism > Lipid metabolism
